Organism: Salipaludibacillus neizhouensis. Proteins placed by automatic annotation (unreviewed entries).

Sub-pathway: (R)-pantoate from 3-methyl-2-oxobutanoate
Step 1 of 2: 3-methyl-2-oxobutanoate hydroxymethyltransferase (EC 2.1.2.11). Genes: panB (CR203_09415, A0A3A9K7T8)
  (6R)-5,10-methylene-5,6,7,8-tetrahydrofolate + 3-methyl-2-oxobutanoate + H2O = 2-dehydropantoate + (6S)-5,6,7,8-tetrahydrofolate [RHEA:11824]
Step 2 of 2: 2-dehydropantoate 2-reductase (EC 1.1.1.169). Genes: CR203_02335 (A0A3A9KBC8)
  (R)-pantoate + NADP(+) = 2-dehydropantoate + NADPH + H(+) [RHEA:16233]

Sub-pathway: beta-alanine from L-aspartate
Step 1 of 1: aspartate 1-decarboxylase (EC 4.1.1.11). Genes: panD (CR203_09405, A0A3A9KSB5)
  L-aspartate + H(+) = beta-alanine + CO2 [RHEA:19497]

Sub-pathway: (R)-pantothenate from (R)-pantoate and beta-alanine
Step 1 of 1: pantoate--beta-alanine ligase (AMP-forming) (EC 6.3.2.1). Genes: panC (CR203_09410, A0A3A9K4K4)
  (R)-pantoate + beta-alanine + ATP = (R)-pantothenate + AMP + diphosphate + H(+) [RHEA:10912]

Pathway: (R)-pantothenate biosynthesis (cofactor biosynthesis) in Salipaludibacillus neizhouensis.
